Organism: Deinococcus geothermalis DSM 11300. Proteins placed by automatic annotation (unreviewed entries).

Sub-pathway: D-fructose 6-phosphate from N-acetylneuraminate
Step 3 of 5: N-acylglucosamine-6-phosphate 2-epimerase (EC 5.1.3.9). Genes: nanE (Dgeo_2395, Q1J3V5)
  an N-acyl-D-glucosamine 6-phosphate = an N-acyl-D-mannosamine 6-phosphate [RHEA:23932]

Pathway: N-acetylneuraminate degradation (amino-sugar metabolism) in Deinococcus geothermalis DSM 11300.
